Organism: Cucumis sativus L.
Source: MapMan bin assignment (PLAZA 5.0)

Component (1):
CsaV3_2G008760

Component (1):
CsaV3_7G006710

MapMan bin: DNA damage response > nonhomologous end-joining (NHEJ) repair > LIG4-XRCC4 ligase complex
Identifier: 14.4.3
Parent bin: DNA damage response > nonhomologous end-joining (NHEJ) repair
Child terms with annotated genes: DNA damage response > nonhomologous end-joining (NHEJ) repair > LIG4-XRCC4 ligase complex > DNA ligase component LIG4 (1); DNA damage response > nonhomologous end-joining (NHEJ) repair > LIG4-XRCC4 ligase complex > component XRCC4 (1)
